One subsystem of 9627 (GEMsforTrophicLevels), a genome-scale metabolic model of Vulpes vulpes: 59 reactions and 12 genes.

1. Medium-Chain Acyl Coenzyme A Dehydrogenase, EC 1.3.8.7, 1.3.8.8, 1.3.8.9, 1.3.99.-
   docosanoyl-CoA + FAD => (2E)-docosenoyl-CoA + FADH2  (mitochondria)
   Genes: ACADL or ACAD9 or ACADVL or ACADM

2. Enoyl Coenzyme A Hydratase, EC 4.2.1.17
   (2E)-docosenoyl-CoA + H2O => 3-hydroxydocosanoyl-CoA  (mitochondria)
   Genes: ECHS1 and EHHADH and HADHA

3. 3-Hydroxyacyl Coenzyme A Dehydrogenase, EC 1.1.1.35, 1.1.1.211
   3-hydroxydocosanoyl-CoA + NAD+ => 3-oxodocosanoyl-CoA + H+ + NADH  (mitochondria)
   Genes: HADHA and HADH and HSD17B10

4. Acetyl Coenzyme A C-Acyltransferase, EC 2.3.1.16, 1.1.1.211
   3-oxodocosanoyl-CoA + CoA => acetyl-CoA + eicosanoyl-CoA  (mitochondria)
   Genes: ACAA2 and HADHA

5. Medium-Chain Acyl Coenzyme A Dehydrogenase, EC 1.3.8.7, 1.3.8.8, 1.3.8.9, 1.3.99.-
   eicosanoyl-CoA + FAD => (2E)-eicosenoyl-CoA + FADH2  (mitochondria)
   Genes: ACADL or ACAD9 or ACADVL or ACADM

6. Enoyl Coenzyme A Hydratase, EC 4.2.1.17
   (2E)-eicosenoyl-CoA + H2O => 3-hydroxyeicosanoyl-CoA  (mitochondria)
   Genes: ECHS1 and EHHADH and HADHA

7. 3-Hydroxyacyl Coenzyme A Dehydrogenase, EC 1.1.1.35, 1.1.1.211
   3-hydroxyeicosanoyl-CoA + NAD+ => 3-oxoeicosanoyl-CoA + H+ + NADH  (mitochondria)
   Genes: HADHA and HADH and HSD17B10

8. Acetyl Coenzyme A C-Acyltransferase, EC 2.3.1.16, 1.1.1.211
   3-oxoeicosanoyl-CoA + CoA => acetyl-CoA + stearoyl-CoA  (mitochondria)
   Genes: ACAA2 and HADHA

9. Medium-Chain Acyl Coenzyme A Dehydrogenase, EC 1.3.8.7, 1.3.8.8, 1.3.8.9, 1.3.99.-
   FAD + stearoyl-CoA => (2E)-octadecenoyl-CoA + FADH2  (mitochondria)
   Genes: ACADL or ACAD9 or ACADVL or ACADM

10. Enoyl Coenzyme A Hydratase, EC 4.2.1.17
   (2E)-octadecenoyl-CoA + H2O => 3-hydroxyoctadecanoyl-CoA  (mitochondria)
   Genes: ECHS1 and EHHADH and HADHA

11. 3-Hydroxyacyl Coenzyme A Dehydrogenase, EC 1.1.1.35, 1.1.1.211
   3-hydroxyoctadecanoyl-CoA + NAD+ => 3-oxooctadecanoyl-CoA + H+ + NADH  (mitochondria)
   Genes: HADHA and HADH and HSD17B10

12. HMR_3118, EC 2.3.1.16, 1.1.1.211
   3-oxooctadecanoyl-CoA + CoA => acetyl-CoA + palmitoyl-CoA  (mitochondria)
   Genes: ACAA2 and HADHA

13. HMR_3121, EC 1.3.8.7, 1.3.8.8, 1.3.8.9, 1.3.99.-
   FAD + palmitoyl-CoA => (2E)-hexadecenoyl-CoA + FADH2  (mitochondria)
   Genes: ACADL or ACAD9 or ACADVL or ACADM
   Evidence: PMID 13295225, 1540149

14. HMR_3122, EC 4.2.1.17
   (2E)-hexadecenoyl-CoA + H2O => (S)-3-hydroxyhexadecanoyl-CoA  (mitochondria)
   Genes: ECHS1 and EHHADH and HADHA
   Evidence: PMID 8012501, 8188243, 1550553

15. HMR_3123, EC 1.1.1.35, 1.1.1.211
   (S)-3-hydroxyhexadecanoyl-CoA + NAD+ => 3-oxopalmitoyl-CoA + H+ + NADH  (mitochondria)
   Genes: HADHA and HADH and HSD17B10
   Evidence: PMID 10231530, 10329704, 1550553, 1651711, 7150615, 8188243, 8687463, 9553139

16. HMR_3125, EC 2.3.1.16, 1.1.1.211
   3-oxopalmitoyl-CoA + CoA => acetyl-CoA + myristoyl-CoA  (mitochondria)
   Genes: ACAA2 and HADHA
   Evidence: PMID 10706581, 1121274, 1679347, 3194209, 6378901, 8241273

17. Medium-Chain Acyl Coenzyme A Dehydrogenase, EC 1.3.8.7, 1.3.8.8, 1.3.8.9, 1.3.99.-
   FAD + myristoyl-CoA => (2E)-tetradecenoyl-CoA + FADH2  (mitochondria)
   Genes: ACADL or ACAD9 or ACADVL or ACADM
   Evidence: PMID 13295225, 1540149

18. HMR_3129, EC 4.2.1.17
   (2E)-tetradecenoyl-CoA + H2O => (S)-3-hydroxytetradecanoyl-CoA  (mitochondria)
   Genes: ECHS1 and EHHADH and HADHA
   Evidence: PMID 8012501, 8188243, 1550553

19. HMR_3130, EC 1.1.1.35, 1.1.1.211
   (S)-3-hydroxytetradecanoyl-CoA + NAD+ => 3-oxotetradecanoyl-CoA + H+ + NADH  (mitochondria)
   Genes: HADHA and HADH and HSD17B10
   Evidence: PMID 10231530, 10329704, 1550553, 1651711, 7150615, 8188243, 8687463, 9553139

20. HMR_3132, EC 2.3.1.16, 1.1.1.211
   3-oxotetradecanoyl-CoA + CoA => acetyl-CoA + lauroyl-CoA  (mitochondria)
   Genes: ACAA2 and HADHA
   Evidence: PMID 1121274, 1679347, 3194209, 6378901, 8241273, 1550553

21. HMR_3135, EC 1.3.8.7, 1.3.8.8, 1.3.8.9, 1.3.99.-
   FAD + lauroyl-CoA => (2E)-dodecenoyl-CoA + FADH2  (mitochondria)
   Genes: ACADL or ACAD9 or ACADVL or ACADM
   Evidence: PMID 13295225, 1540149

22. HMR_3136, EC 4.2.1.17
   (2E)-dodecenoyl-CoA + H2O => (S)-3-hydroxydodecanoyl-CoA  (mitochondria)
   Genes: ECHS1 and EHHADH and HADHA
   Evidence: PMID 8012501, 8188243, 13295248

23. HMR_3137, EC 1.1.1.35, 1.1.1.211
   (S)-3-hydroxydodecanoyl-CoA + NAD+ => 3-oxododecanoyl-CoA + H+ + NADH  (mitochondria)
   Genes: HADHA and HADH and HSD17B10
   Evidence: PMID 10231530, 10329704, 1550553, 1651711, 7150615, 8188243, 8687463, 9553139

24. HMR_3139, EC 2.3.1.16, 1.1.1.211
   3-oxododecanoyl-CoA + CoA => acetyl-CoA + decanoyl-CoA  (mitochondria)
   Genes: ACAA2 and HADHA
   Evidence: PMID 1121274, 1679347, 3194209, 6378901, 8241273, 1550553

25. HMR_3142, EC 1.3.8.7, 1.3.99.-
   decanoyl-CoA + FAD => (2E)-decenoyl-CoA + FADH2  (mitochondria)
   Genes: ACAD9 or ACADM
   Evidence: PMID 13295225, 3597357

26. HMR_3143, EC 4.2.1.17
   (2E)-decenoyl-CoA + H2O => (S)-hydroxydecanoyl-CoA  (mitochondria)
   Genes: ECHS1 and EHHADH and HADHA
   Evidence: PMID 8012501, 8188243, 13295248

27. HMR_3144, EC 1.1.1.35, 1.1.1.211
   (S)-hydroxydecanoyl-CoA + NAD+ => 3-oxodecanoyl-CoA + H+ + NADH  (mitochondria)
   Genes: HADHA and HADH and HSD17B10
   Evidence: PMID 10231530, 10329704, 1550553, 1651711, 7150615, 8188243, 8687463, 9553139

28. HMR_3146, EC 2.3.1.16, 1.1.1.211
   3-oxodecanoyl-CoA + CoA => acetyl-CoA + octanoyl-CoA  (mitochondria)
   Genes: ACAA2 and HADHA
   Evidence: PMID 1121274, 1679347, 3194209, 6378901, 8241273, 1550553

29. Medium-Chain Acyl Coenzyme A Dehydrogenase, EC 1.3.8.7, 1.3.99.-
   FAD + octanoyl-CoA => (2E)-octenoyl-CoA + FADH2  (mitochondria)
   Genes: ACAD9 or ACADM
   Evidence: PMID 13295225, 3597357

30. HMR_3150, EC 4.2.1.17
   (2E)-octenoyl-CoA + H2O => (S)-hydroxyoctanoyl-CoA  (mitochondria)
   Genes: ECHS1 and EHHADH and HADHA
   Evidence: PMID 8012501, 8188243, 13295248

31. HMR_3151, EC 1.1.1.35, 1.1.1.211
   (S)-hydroxyoctanoyl-CoA + NAD+ => 3-oxooctanoyl-CoA + H+ + NADH  (mitochondria)
   Genes: HADHA and HADH and HSD17B10
   Evidence: PMID 10231530, 10329704, 1550553, 1651711, 7150615, 8188243, 8687463, 9553139

32. HMR_3153, EC 2.3.1.16, 1.1.1.211
   3-oxooctanoyl-CoA + CoA => acetyl-CoA + hexanoyl-CoA  (mitochondria)
   Genes: ACAA2 and HADHA
   Evidence: PMID 1121274, 1679347, 3194209, 6378901, 8241273, 1550553

33. HMR_3156, EC 1.3.8.5
   FAD + hexanoyl-CoA => (2E)-hexenoyl-CoA + FADH2  (mitochondria)
   Genes: ACADSB
   Evidence: PMID 13295225, 3597357

34. HMR_3157, EC 4.2.1.17
   (2E)-hexenoyl-CoA + H2O => (S)-hydroxyhexanoyl-CoA  (mitochondria)
   Genes: ECHS1 and EHHADH and HADHA
   Evidence: PMID 8012501, 8188243

35. HMR_3158, EC 1.1.1.35, 1.1.1.211
   (S)-hydroxyhexanoyl-CoA + NAD+ => 3-oxohexanoyl-CoA + H+ + NADH  (mitochondria)
   Genes: HADHA and HADH and HSD17B10
   Evidence: PMID 10231530, 10329704, 1550553, 1651711, 7150615, 8188243, 8687463, 9553139

36. HMR_3160, EC 2.3.1.16, 1.1.1.211
   3-oxohexanoyl-CoA + CoA => acetyl-CoA + butyryl-CoA  (mitochondria)
   Genes: ACAA2 and HADHA
   Evidence: PMID 10806397, 1121274, 1679347, 1735445, 1979337, 2048733, 3194209, 6378901, 8241273, 1550553

37. Enoyl Coenzyme A Hydratase, EC 4.2.1.17, 1.1.1.35, 1.1.1.211, 1.3.8.7, 1.3.8.8, 1.3.8.9, 2.3.1.16
   (9E)-tetradecenoyl-CoA + 6 CoA + 5 FAD + 6 H2O + 6 NAD+ => 7 acetyl-CoA + 5 FADH2 + 6 H+ + 6 NADH  (mitochondria)
   Genes: ECHS1 or ACAA1 or ACADL or ACAA2 or HADHA or HADH or ACAD9 or ACADVL or HSD17B10 or ACADM

38. Enoyl Coenzyme A Hydratase, EC 4.2.1.17, 1.1.1.35, 1.1.1.211, 1.3.8.7, 1.3.8.8, 1.3.8.9, 2.3.1.16
   (13Z)-octadecenoyl-CoA + 8 CoA + 7 FAD + 8 H2O + 8 NAD+ => 9 acetyl-CoA + 7 FADH2 + 8 H+ + 8 NADH  (mitochondria)
   Genes: ECHS1 or ACAA1 or ACADL or ACAA2 or HADHA or HADH or ACAD9 or ACADVL or HSD17B10 or ACADM

39. Enoyl Coenzyme A Hydratase, EC 4.2.1.17, 1.1.1.35, 1.1.1.211, 1.3.8.7, 1.3.8.8, 1.3.8.9, 2.3.1.16
   (9E)-octadecenoyl-CoA + 8 CoA + 7 FAD + 8 H2O + 8 NAD+ => 9 acetyl-CoA + 7 FADH2 + 8 H+ + 8 NADH  (mitochondria)
   Genes: ECHS1 or ACAA1 or ACADL or ACAA2 or HADHA or HADH or ACAD9 or ACADVL or HSD17B10 or ACADM

40. Enoyl Coenzyme A Hydratase, EC 4.2.1.17, 1.1.1.35, 1.1.1.211, 1.3.8.7, 1.3.8.8, 1.3.8.9, 2.3.1.16
   (7Z)-octadecenoyl-CoA + 8 CoA + 7 FAD + 8 H2O + 8 NAD+ => 9 acetyl-CoA + 7 FADH2 + 8 H+ + 8 NADH  (mitochondria)
   Genes: ECHS1 or ACAA1 or ACADL or ACAA2 or HADHA or HADH or ACAD9 or ACADVL or HSD17B10 or ACADM

41. Enoyl Coenzyme A Hydratase, EC 4.2.1.17, 1.1.1.35, 1.1.1.211, 1.3.8.7, 1.3.8.8, 1.3.8.9, 2.3.1.16
   (6Z,9Z)-octadecadienoyl-CoA + 8 CoA + 6 FAD + 8 H2O + 8 NAD+ => 9 acetyl-CoA + 6 FADH2 + 8 H+ + 8 NADH  (mitochondria)
   Genes: ECHS1 or ACAA1 or ACADL or ACAA2 or HADHA or HADH or ACAD9 or ACADVL or HSD17B10 or ACADM

42. Enoyl Coenzyme A Hydratase, EC 4.2.1.17, 1.1.1.35, 1.1.1.211, 1.3.8.7, 1.3.8.8, 1.3.8.9, 2.3.1.16
   9-eicosenoyl-CoA + 9 CoA + 8 FAD + 9 H2O + 9 NAD+ => 10 acetyl-CoA + 8 FADH2 + 9 H+ + 9 NADH  (mitochondria)
   Genes: ECHS1 or ACAA1 or ACADL or ACAA2 or HADHA or HADH or ACAD9 or ACADVL or HSD17B10 or ACADM

43. Enoyl Coenzyme A Hydratase, EC 4.2.1.17, 1.1.1.35, 1.1.1.211, 1.3.8.7, 1.3.8.8, 1.3.8.9, 2.3.1.16
   (8Z,11Z)-eicosadienoyl-CoA + 9 CoA + 7 FAD + 9 H2O + 9 NAD+ => 10 acetyl-CoA + 7 FADH2 + 9 H+ + 9 NADH  (mitochondria)
   Genes: ECHS1 or ACAA1 or ACADL or ACAA2 or HADHA or HADH or ACAD9 or ACADVL or HSD17B10 or ACADM

44. Enoyl Coenzyme A Hydratase, EC 4.2.1.17, 1.1.1.35, 1.1.1.211, 1.3.8.7, 1.3.8.8, 1.3.8.9, 2.3.1.16
   (5Z,8Z,11Z)-eicosatrienoyl-CoA + 9 CoA + 6 FAD + 9 H2O + 9 NAD+ => 10 acetyl-CoA + 6 FADH2 + 9 H+ + 9 NADH  (mitochondria)
   Genes: ECHS1 or ACAA1 or ACADL or ACAA2 or HADHA or HADH or ACAD9 or ACADVL or HSD17B10 or ACADM

45. Enoyl Coenzyme A Hydratase, EC 4.2.1.17, 1.1.1.35, 1.1.1.211, 1.3.8.7, 1.3.8.8, 1.3.8.9, 2.3.1.16
   (11Z)-docosenoyl-CoA + 10 CoA + 9 FAD + 10 H2O + 10 NAD+ => 11 acetyl-CoA + 9 FADH2 + 10 H+ + 10 NADH  (mitochondria)
   Genes: ECHS1 or ACAA1 or ACADL or ACAA2 or HADHA or HADH or ACAD9 or ACADVL or HSD17B10 or ACADM

46. Enoyl Coenzyme A Hydratase, EC 4.2.1.17, 1.1.1.35, 1.1.1.211, 1.3.8.7, 1.3.8.8, 1.3.8.9, 2.3.1.16
   (7Z,10Z,13Z,16Z)-docosatetraenoyl-CoA + 10 CoA + 6 FAD + 10 H2O + 10 NAD+ => 11 acetyl-CoA + 6 FADH2 + 10 H+ + 10 NADH  (mitochondria)
   Genes: ECHS1 or ACAA1 or ACADL or ACAA2 or HADHA or HADH or ACAD9 or ACADVL or HSD17B10 or ACADM

47. Enoyl Coenzyme A Hydratase, EC 4.2.1.17, 1.1.1.35, 1.1.1.211, 1.3.8.7, 1.3.8.8, 1.3.8.9, 2.3.1.16
   (4Z,7Z,10Z,13Z,16Z)-docosapentaenoyl-CoA + 10 CoA + 5 FAD + 10 H2O + 10 NAD+ => 11 acetyl-CoA + 5 FADH2 + 10 H+ + 10 NADH  (mitochondria)
   Genes: ECHS1 or ACAA1 or ACADL or ACAA2 or HADHA or HADH or ACAD9 or ACADVL or HSD17B10 or ACADM

48. Enoyl Coenzyme A Hydratase, EC 4.2.1.17, 1.1.1.35, 1.1.1.211, 1.3.8.7, 1.3.8.8, 1.3.8.9, 2.3.1.16
   (11Z,14Z)-eicosadienoyl-CoA + 9 CoA + 7 FAD + 9 H2O + 9 NAD+ => 10 acetyl-CoA + 7 FADH2 + 9 H+ + 9 NADH  (mitochondria)
   Genes: ECHS1 or ACAA1 or ACADL or ACAA2 or HADHA or HADH or ACAD9 or ACADVL or HSD17B10 or ACADM

49. Enoyl Coenzyme A Hydratase, EC 4.2.1.17, 1.1.1.35, 1.1.1.211, 1.3.8.7, 1.3.8.8, 1.3.8.9, 2.3.1.16
   (13Z,16Z)-docosadienoyl-CoA + 10 CoA + 8 FAD + 10 H2O + 10 NAD+ => 11 acetyl-CoA + 8 FADH2 + 10 H+ + 10 NADH  (mitochondria)
   Genes: ECHS1 or ACAA1 or ACADL or ACAA2 or HADHA or HADH or ACAD9 or ACADVL or HSD17B10 or ACADM

50. Enoyl Coenzyme A Hydratase, EC 4.2.1.17, 1.1.1.35, 1.1.1.211, 1.3.8.7, 1.3.8.8, 1.3.8.9, 2.3.1.16
   10,13,16-docosatrienoyl-CoA + 10 CoA + 7 FAD + 10 H2O + 10 NAD+ => 11 acetyl-CoA + 7 FADH2 + 10 H+ + 10 NADH  (mitochondria)
   Genes: ECHS1 or ACAA1 or ACADL or ACAA2 or HADHA or HADH or ACAD9 or ACADVL or HSD17B10 or ACADM

51. Enoyl Coenzyme A Hydratase, EC 4.2.1.17, 1.1.1.35, 1.1.1.211, 1.3.8.7, 1.3.8.8, 1.3.8.9, 2.3.1.16
   8 CoA + 5 FAD + 8 H2O + linolenoyl-CoA + 8 NAD+ => 9 acetyl-CoA + 5 FADH2 + 8 H+ + 8 NADH  (mitochondria)
   Genes: ECHS1 or ACAA1 or ACADL or ACAA2 or HADHA or HADH or ACAD9 or ACADVL or HSD17B10 or ACADM

52. Enoyl Coenzyme A Hydratase, EC 4.2.1.17, 1.1.1.35, 1.1.1.211, 1.3.8.7, 1.3.8.8, 1.3.8.9, 2.3.1.16
   (6Z,9Z,12Z,15Z)-octadecatetraenoyl-CoA + 8 CoA + 4 FAD + 8 H2O + 8 NAD+ => 9 acetyl-CoA + 4 FADH2 + 8 H+ + 8 NADH  (mitochondria)
   Genes: ECHS1 or ACAA1 or ACADL or ACAA2 or HADHA or HADH or ACAD9 or ACADVL or HSD17B10 or ACADM

53. Enoyl Coenzyme A Hydratase, EC 4.2.1.17, 1.1.1.35, 1.1.1.211, 1.3.8.7, 1.3.8.8, 1.3.8.9, 2.3.1.16
   (8Z,11Z,14Z,17Z)-eicosatetraenoyl-CoA + 9 CoA + 5 FAD + 9 H2O + 9 NAD+ => 10 acetyl-CoA + 5 FADH2 + 9 H+ + 9 NADH  (mitochondria)
   Genes: ECHS1 or ACAA1 or ACADL or ACAA2 or HADHA or HADH or ACAD9 or ACADVL or HSD17B10 or ACADM

54. Enoyl Coenzyme A Hydratase, EC 4.2.1.17, 1.1.1.35, 1.1.1.211, 1.3.8.7, 1.3.8.8, 1.3.8.9, 2.3.1.16
   (5Z,8Z,11Z,14Z,17Z)-eicosapentaenoyl-CoA + 9 CoA + 4 FAD + 9 H2O + 9 NAD+ => 10 acetyl-CoA + 4 FADH2 + 9 H+ + 9 NADH  (mitochondria)
   Genes: ECHS1 or ACAA1 or ACADL or ACAA2 or HADHA or HADH or ACAD9 or ACADVL or HSD17B10 or ACADM

55. Enoyl Coenzyme A Hydratase, EC 4.2.1.17, 1.1.1.35, 1.1.1.211, 1.3.8.7, 1.3.8.8, 1.3.8.9, 2.3.1.16
   (7Z,10Z,13Z,16Z,19Z)-docosapentaenoyl-CoA + 10 CoA + 5 FAD + 10 H2O + 10 NAD+ => 11 acetyl-CoA + 5 FADH2 + 10 H+ + 10 NADH  (mitochondria)
   Genes: ECHS1 or ACAA1 or ACADL or ACAA2 or HADHA or HADH or ACAD9 or ACADVL or HSD17B10 or ACADM

56. HMR_3430, EC 4.2.1.17, 1.1.1.35, 1.1.1.211, 1.3.8.7, 1.3.8.8, 1.3.8.9, 2.3.1.16
   (4Z,7Z,10Z,13Z,16Z,19Z)-docosahexaenoyl-CoA + 10 CoA + 4 FAD + 10 H2O + 10 NAD+ => 11 acetyl-CoA + 4 FADH2 + 10 H+ + 10 NADH  (mitochondria)
   Genes: ECHS1 or ACAA1 or ACADL or ACAA2 or HADHA or HADH or ACAD9 or ACADVL or HSD17B10 or ACADM

57. Enoyl Coenzyme A Hydratase, EC 4.2.1.17, 1.1.1.35, 1.1.1.211, 1.3.8.7, 1.3.8.8, 1.3.8.9, 2.3.1.16
   (11Z,14Z,17Z)-eicosatrienoyl-CoA + 9 CoA + 6 FAD + 9 H2O + 9 NAD+ => 10 acetyl-CoA + 6 FADH2 + 9 H+ + 9 NADH  (mitochondria)
   Genes: ECHS1 or ACAA1 or ACADL or ACAA2 or HADHA or HADH or ACAD9 or ACADVL or HSD17B10 or ACADM

58. Enoyl Coenzyme A Hydratase, EC 4.2.1.17, 1.1.1.35, 1.1.1.211, 1.3.8.7, 1.3.8.8, 1.3.8.9, 2.3.1.16
   13,16,19-docosatrienoyl-CoA + 10 CoA + 7 FAD + 10 H2O + 10 NAD+ => 11 acetyl-CoA + 7 FADH2 + 10 H+ + 10 NADH  (mitochondria)
   Genes: ECHS1 or ACAA1 or ACADL or ACAA2 or HADHA or HADH or ACAD9 or ACADVL or HSD17B10 or ACADM

59. Enoyl Coenzyme A Hydratase, EC 4.2.1.17, 1.1.1.35, 1.1.1.211, 1.3.8.7, 1.3.8.8, 1.3.8.9, 2.3.1.16
   10,13,16,19-docosatetraenoyl-CoA + 10 CoA + 6 FAD + 10 H2O + 10 NAD+ => 11 acetyl-CoA + 6 FADH2 + 10 H+ + 10 NADH  (mitochondria)
   Genes: ECHS1 or ACAA1 or ACADL or ACAA2 or HADHA or HADH or ACAD9 or ACADVL or HSD17B10 or ACADM

Subsystem: Beta oxidation of even-chain fatty acids (mitochondrial)